Organism: Vigna unguiculata

Inferred computationally, by protein orthology, from the curated rice pathway; names of forms and residue numbers follow that pathway's proteins.

Steps (the source gives no order):

1. Localization of CP1
Outputs: Homologues of CP1
Location: extracellular region
Where:
  Homologues of CP1 = any of Vigun07g054400.v1.2, Vigun07g054300.v1.2, Vigun08g027100.v1.2

2. Localization of DEX1
Outputs: Vigun10g062200.v1.2
Location: endoplasmic reticulum membrane

3. Localization of DPW
Outputs: Vigun07g022800.v1.2
Location: plastid

Participating genes (5): Vigun07g022800.v1.2, Vigun07g054300.v1.2, Vigun07g054400.v1.2, Vigun08g027100.v1.2, Vigun10g062200.v1.2

These steps make up the pathway: Anther and pollen development
Plant Reactome R-VUN-8986768; GO: anther development (GO:0048653)

Parent pathway: Reproductive structure development